# Nucleotide excision repair - Nitrosomonas communis
KEGG pathway nco03420
Organism: Nitrosomonas communis (Prokaryotes > Bacteria > Betaproteobacteria > Nitrosomonas)
Projected from a reference pathway through KEGG orthologs, so not all of it need apply to this organism.
Class: Genetic Information Processing > Replication and repair

Nucleotide excision repair (NER) is a mechanism to recognize and repair bulky DNA damage caused by compounds, environmental carcinogens, and exposure to UV-light. In humans hereditary defects in the NER pathway are linked to at least three diseases: xeroderma pigmentosum (XP), Cockayne syndrome (CS), and trichothiodystrophy (TTD). The repair of damaged DNA involves at least 30 polypeptides within two different sub-pathways of NER known as transcription-coupled repair (TCR-NER) and global genome repair (GGR-NER). TCR refers to the expedited repair of lesions located in the actively transcribed strand of genes by RNA polymerase II (RNAP II). In GGR-NER the first step of damage recognition involves XPC-hHR23B complex together with XPE complex (in prokaryotes, uvrAB complex). The following steps of GGR-NER and TCR-NER are similar.

Genes:
* AAW31_09725: transcription-repair coupling factor [K03723; EC 5.6.2.4]
* AAW31_00515: excinuclease ABC subunit A [K03701]
* AAW31_02680: excinuclease ABC subunit B [K03702]
* uvrC (AAW31_12340): excinuclease ABC subunit C [K03703]
* AAW31_03455: DNA helicase [K03657; EC 5.6.2.4]
* AAW31_03430: DNA polymerase I [K02335; EC 2.7.7.7]
* ligA (AAW31_14700): NAD-dependent DNA ligase LigA [K01972; EC 6.5.1.2]
